Organism: Malus domestica
Source: MdomesticaCyc enzyme list, placed on PMN pathways by enzyme name (computationally predicted pathway/genome database)

Reactions in order:
1. a (1→4)-β-D-xylan + n H2O => n (1->4)-β-D-xylan oligosaccharide (EC 3.2.1.8)
   enzyme: endo-1,4-beta-xylanase, encoded by MD03G1221200, MD05G1100700, MD05G1100800, MD05G1100900, MD05G1119000, MD08G1075100, MD10G1105900, MD10G1106500, MD10G1122000, MD15G1062600
2. a (1->4)-β-D-xylan oligosaccharide + n H2O => n β-D-xylopyranose (EC 3.2.1.37)
   no enzyme is linked to this step in the database

Genes (10): MD03G1221200, MD05G1100700, MD05G1100800, MD05G1100900, MD05G1119000, MD08G1075100, MD10G1105900, MD10G1106500, MD10G1122000, MD15G1062600

Pathway name: (1,4)-β-D-xylan degradation

Identifier: PWY-6717
Pathway class: Glycan Degradation; Xylan Degradation
Evidence in the reference record: computational

Summary (from the reference record of this pathway):
Xylan is found in the cell walls of plants and some green and red algae, and is the major constituent of hemicellulose. By far the more common type of xylan is a (1→4)-β-D-xylan, a linear polymer of β-D-xylopyranose residues linked by (1→4) glycosidic bonds. This polysaccharide backbone is often decorated by additional sugars, forming complex polymers such as arabinoxylan and glucuronoxylan. Arabinoxylans have been identified in wheat, rye, barley, oat, rice, sorghum, as well as in some other plants: pangola grass, bamboo shoots and rye grass. Glucuronoxylans and glucuronoarabinoxylans are located mainly in the secondary wall and function as an adhesive by forming covalent and non-covalent bonds with lignin, cellulose and other polymers essential to the integrity of the cell wall. Angiosperm (hardwood) glucuronoxylans also have a high rate of substitution (70–80%) by acetyl groups, at position 2 and/or 3 of the β-D-xylopyranosyl The degradation of cell wall is immensely important in industrial production as a supplement in animal feed, food and beverages, textiles, bleaching and production of biofuels. The main enzymes involved in xylan degradation are the xylanases. These enzymes are produced mainly by microorganisms that break down plant cell walls, but are also present in marine algae, protozoans, crustaceans, insects, snails and seeds of land plants [PMID 9118232]. The principle source of xylanases for the industry are filamentous fungi, since they secrete these enzymes into the medium and their xylanase levels are very high [PMID 15944805]. In recent years there has been a focus on xylanases from extremophiles that can withstand high temperatures and extreme pH found during industrial processes [PMID 21120468]. Due to the complex structure of xylan polymers, degradation requires a number of different types of enzymes working in tandem. These include endoxylanases (EC 3.2.1.8, endo-1,4-β-xylanase; EC 3.2.1.136, glucuronoarabinoxylan endo-1,4-β-xylanase), β-xylosidases (EC 3.2.1.156, oligosaccharide reducing-end xylanase; EC 3.2.1.37, xylan 1,4-β-xylosidase), ferulate esterases (EC 3.1.1.73), acetylxylan esterases (EC 3.1.1.72), α-glucuronidases (EC 3.2.1.139), arabinases (EC 3.2.1.99 and arabinofuranosidases (EC 3.2.1.55).
